Organism: Camelina sativa. Proteins placed by automatic annotation (unreviewed entries).

Member: stearoyl-[acyl-carrier-protein] 9-desaturase (EC 1.14.19.2). Genes: SAD3 (M4HLS4), SAD1 (M4HMF0), SAD2 (M4HMW5)
  octadecanoyl-[ACP] + 2 reduced [2Fe-2S]-[ferredoxin] + O2 + 2 H(+) = (9Z)-octadecenoyl-[ACP] + 2 oxidized [2Fe-2S]-[ferredoxin] + 2 H2O [RHEA:11776]

Pathway: fatty acid metabolism (lipid metabolism) in Camelina sativa.
